Hexose metabolism in Muntiacus reevesi

Class: Carbohydrate metabolism. Proteins placed by automatic annotation (unreviewed entries).

Member: hexokinase (EC 2.7.1.1); glucokinase (EC 2.7.1.2). Genes: FD755_007633 (A0A5J5MI87), FD755_005578 (A0A5J5MT61), FD755_005572 (A0A5J5MTX7), FD755_002429 (A0A5J5N6D5)
  D-glucose + ATP = D-glucose 6-phosphate + ADP + H(+) [RHEA:17825]
  a D-hexose + ATP = a D-hexose 6-phosphate + ADP + H(+) [RHEA:22740]
  D-fructose + ATP = D-fructose 6-phosphate + ADP + H(+) [RHEA:16125]
Member: hexokinase (EC 2.7.1.1); glucokinase (EC 2.7.1.2). Genes: FD755_012799 (A0A5N3XQK3)
  D-glucose + ATP = D-glucose 6-phosphate + ADP + H(+) [RHEA:17825]
  a D-hexose + ATP = a D-hexose 6-phosphate + ADP + H(+) [RHEA:22740]
  D-fructose + ATP = D-fructose 6-phosphate + ADP + H(+) [RHEA:16125]
  D-mannose + ATP = D-mannose 6-phosphate + ADP + H(+) [RHEA:11028]
